MapMan bin: Cell cycle organisation > DNA replication > elongation > single-stranded-DNA binding RPA complex
Species: Triticum aestivum
Database: MapMan bin assignment (PLAZA 5.0)
Identifier: 13.2.3.5
Parent bin: Cell cycle organisation > DNA replication > elongation
Child terms with annotated genes: Cell cycle organisation > DNA replication > elongation > single-stranded-DNA binding RPA complex > component RPA1 (14); Cell cycle organisation > DNA replication > elongation > single-stranded-DNA binding RPA complex > component RPA2 (14); Cell cycle organisation > DNA replication > elongation > single-stranded-DNA binding RPA complex > component RPA3 (6)

Cell cycle organisation > DNA replication > elongation > single-stranded-DNA binding RPA complex > component RPA1 (14):
LOC123172141 LOC123190781 LOC123180384 LOC123138475 LOC123038775 LOC123128602 LOC123111083 LOC123098249 LOC123145722 LOC123186983 LOC123180482 LOC123085080 LOC123092976 LOC123104475

Cell cycle organisation > DNA replication > elongation > single-stranded-DNA binding RPA complex > component RPA2 (14):
LOC123127691, LOC123160301, LOC123129156, LOC123137578, LOC123154325, LOC123147332, TraesCS2A03G0447800, LOC123166553, LOC123140070, ROR1, LOC123086684, LOC123154004, LOC123146332, LOC123144900

Cell cycle organisation > DNA replication > elongation > single-stranded-DNA binding RPA complex > component RPA3 (6):
LOC123060954 LOC123078093 LOC123069607 LOC123061021 LOC123078038 LOC123069552
